Fsip1
Organism: Rattus norvegicus (translated from human by orthology)
Identifier: A0A8I6GMA0

Regulation collected from pathway and interaction resources:
Foxp3 regulates transcription of Fsip1 [HTRIdb; PMID 20554955]